IMP biosynthesis via de novo pathway in Pseudodesulfovibrio cashew

Class: Purine metabolism. Proteins placed by automatic annotation (unreviewed entries).

Sub-pathway: N(1)-(5-phospho-D-ribosyl)glycinamide from 5-phospho-alpha-D-ribose 1-diphosphate
Step 1 of 2: amidophosphoribosyltransferase (EC 2.4.2.14). Genes: purF (GM415_10750, A0A6I6JJQ4)
  5-phospho-beta-D-ribosylamine + L-glutamate + diphosphate = 5-phospho-alpha-D-ribose 1-diphosphate + L-glutamine + H2O [RHEA:14905]
Step 2 of 2: phosphoribosylamine--glycine ligase (EC 6.3.4.13). Genes: purD (GM415_04825, A0A6I6JBM6)
  5-phospho-beta-D-ribosylamine + glycine + ATP = N(1)-(5-phospho-beta-D-ribosyl)glycinamide + ADP + phosphate + H(+) [RHEA:17453]

Sub-pathway: N(2)-formyl-N(1)-(5-phospho-D-ribosyl)glycinamide from N(1)-(5-phospho-D-ribosyl)glycinamide (10-formyl THF route)
Step 1 of 1: phosphoribosylglycinamide formyltransferase 1 (EC 2.1.2.2). Genes: purN (GM415_07875, A0A6I6JIP5)
  N(1)-(5-phospho-beta-D-ribosyl)glycinamide + (6R)-10-formyltetrahydrofolate = N(2)-formyl-N(1)-(5-phospho-beta-D-ribosyl)glycinamide + (6S)-5,6,7,8-tetrahydrofolate + H(+) [RHEA:15053]

Sub-pathway: N(2)-formyl-N(1)-(5-phospho-D-ribosyl)glycinamide from N(1)-(5-phospho-D-ribosyl)glycinamide (formate route)
Step 1 of 1: phosphoribosylglycinamide formyltransferase 2 (EC 6.3.1.21). Genes: purT (GM415_17930, A0A6I6JPG7)
  N(1)-(5-phospho-beta-D-ribosyl)glycinamide + formate + ATP = N(2)-formyl-N(1)-(5-phospho-beta-D-ribosyl)glycinamide + ADP + phosphate + H(+) [RHEA:24829]

Sub-pathway: 5-amino-1-(5-phospho-D-ribosyl)imidazole from N(2)-formyl-N(1)-(5-phospho-D-ribosyl)glycinamide
Step 1 of 2: phosphoribosylformylglycinamidine synthase (EC 6.3.5.3). Genes: purL (GM415_07570, A0A6I6JFN3)
  N(2)-formyl-N(1)-(5-phospho-beta-D-ribosyl)glycinamide + L-glutamine + ATP + H2O = 2-formamido-N(1)-(5-O-phospho-beta-D-ribosyl)acetamidine + L-glutamate + ADP + phosphate + H(+) [RHEA:17129]
Step 2 of 2: phosphoribosylformylglycinamidine cyclo-ligase (EC 6.3.3.1). Genes: purM (GM415_03765, A0A6I6JFT6)
  2-formamido-N(1)-(5-O-phospho-beta-D-ribosyl)acetamidine + ATP = 5-amino-1-(5-phospho-beta-D-ribosyl)imidazole + ADP + phosphate + H(+) [RHEA:23032]

Sub-pathway: 5-amino-1-(5-phospho-D-ribosyl)imidazole-4-carboxylate from 5-amino-1-(5-phospho-D-ribosyl)imidazole (N5-CAIR route)
Step 2 of 2: 5-(carboxyamino)imidazole ribonucleotide mutase (EC 5.4.99.18). Genes: purE (GM415_04830, A0A6I6JGG6)
  5-carboxyamino-1-(5-phospho-D-ribosyl)imidazole + H(+) = 5-amino-1-(5-phospho-D-ribosyl)imidazole-4-carboxylate [RHEA:13193]

Sub-pathway: 5-amino-1-(5-phospho-D-ribosyl)imidazole-4-carboxamide from 5-amino-1-(5-phospho-D-ribosyl)imidazole-4-carboxylate
Step 1 of 2: phosphoribosylaminoimidazolesuccinocarboxamide synthase (EC 6.3.2.6). Genes: purC (GM415_10910, A0A6I6JEN7)
  5-amino-1-(5-phospho-D-ribosyl)imidazole-4-carboxylate + L-aspartate + ATP = (2S)-2-[5-amino-1-(5-phospho-beta-D-ribosyl)imidazole-4-carboxamido]succinate + ADP + phosphate + 2 H(+) [RHEA:22628]
Step 2 of 2: adenylosuccinate lyase (EC 4.3.2.2). Genes: GM415_01650 (A0A6I6JE30)
  (2S)-2-[5-amino-1-(5-phospho-beta-D-ribosyl)imidazole-4-carboxamido]succinate = 5-amino-1-(5-phospho-beta-D-ribosyl)imidazole-4-carboxamide + fumarate [RHEA:23920]
  N(6)-(1,2-dicarboxyethyl)-AMP = fumarate + AMP [RHEA:16853]

Sub-pathway: formate from 10-formyl-5,6,7,8-tetrahydrofolate
Step 1 of 1: formyltetrahydrofolate deformylase (EC 3.5.1.10). Genes: purU (GM415_00850, A0A6I6J7G0)
  (6R)-10-formyltetrahydrofolate + H2O = (6S)-5,6,7,8-tetrahydrofolate + formate + H(+) [RHEA:19833]
